AGORA2 Bacteroides thetaiotaomicron 3731: Tyrosine metabolism
Organism: Bacteroides thetaiotaomicron 3731
5 reactions and 7 genes.

reaction | equation | compartment | EC | gene rule | PMID
phenylacetate-CoA ligase (hydroxyphenylacetate) | 4-hydroxyphenylacetate + ATP + CoA ⇌ AMP + 4-Hydroxyphenylacetyl-CoA + Diphosphate | cytosol | 6.2.1.- | - | -
indolepyruvate ferredoxin oxidoreductase (hydroxyphenylpyvurate) | 3-(4-hydroxyphenyl)pyruvate + CoA + Oxidized ferredoxin + H+ ⇌ CO2 + Reduced ferredoxin + 4-Hydroxyphenylacetyl-CoA | cytosol | 1.2.7.8 | - | -
prephenate dehydrogenase | NAD+ + Prephenate → 3-(4-hydroxyphenyl)pyruvate + CO2 + NADH | cytosol | 1.3.1.12 | Bacteroides_thetaiotaomicron_3731.RAST.CDS.1251 | -
Tyrosine Transaminase | 2-Oxoglutarate + L-tyrosine ⇌ 3-(4-hydroxyphenyl)pyruvate + L-glutamate | cytosol | 2.6.1.1, 2.6.1.5, 2.6.1.57, 2.6.1.9 | (Bacteroides_thetaiotaomicron_3731.RAST.CDS.4269 or Bacteroides_thetaiotaomicron_3731.RAST.CDS.1403 or Bacteroides_thetaiotaomicron_3731.RAST.CDS.1815 or Bacteroides_thetaiotaomicron_3731.RAST.CDS.1249 or Bacteroides_thetaiotaomicron_3731.RAST.CDS.19) or Bacteroides_thetaiotaomicron_3731.RAST.CDS.1249 or (Bacteroides_thetaiotaomicron_3731.RAST.CDS.3697 and unknown gene) | -
PrephenateNADP+ oxidoreductase(decarboxylating) | NADP+ + Prephenate → 3-(4-hydroxyphenyl)pyruvate + CO2 + NADPH | cytosol | 1.3.1.13 | Bacteroides_thetaiotaomicron_3731.RAST.CDS.1251 | -